L-tryptophan biosynthesis in Aneurinibacillus aneurinilyticus ATCC 12856

Class: Amino-acid biosynthesis. Proteins placed by automatic annotation (unreviewed entries).

Sub-pathway: L-tryptophan from chorismate
Step 1 of 5: anthranilate synthase (EC 4.1.3.27). Genes: trpE (HMPREF0083_03638, U1YC37)
  chorismate + L-glutamine = anthranilate + pyruvate + L-glutamate + H(+) [RHEA:21732]
Step 2 of 5: anthranilate phosphoribosyltransferase (EC 2.4.2.18). Genes: trpD (HMPREF0083_03637, U1X061)
  N-(5-phospho-beta-D-ribosyl)anthranilate + diphosphate = 5-phospho-alpha-D-ribose 1-diphosphate + anthranilate [RHEA:11768]
Step 3 of 5: phosphoribosylanthranilate isomerase (EC 5.3.1.24). Genes: trpF (HMPREF0083_03635, U1X1G2)
  N-(5-phospho-beta-D-ribosyl)anthranilate = 1-(2-carboxyphenylamino)-1-deoxy-D-ribulose 5-phosphate [RHEA:21540]
Step 4 of 5: indole-3-glycerol-phosphate synthase (EC 4.1.1.48). Genes: trpC (HMPREF0083_03636, U1WIG2)
  1-(2-carboxyphenylamino)-1-deoxy-D-ribulose 5-phosphate + H(+) = (1S,2R)-1-C-(indol-3-yl)glycerol 3-phosphate + CO2 + H2O [RHEA:23476]
Step 5 of 5: tryptophan synthase (EC 4.2.1.20). Genes: trpB (HMPREF0083_03634, U1Y869), trpA (HMPREF0083_03633, U1YC34), trpB (HMPREF0083_01781, U1YDJ5)
  (1S,2R)-1-C-(indol-3-yl)glycerol 3-phosphate + L-serine = D-glyceraldehyde 3-phosphate + L-tryptophan + H2O [RHEA:10532]
